Pentose phosphate pathway in Pontibacter korlensis X14 1T
Subsystem of EMBL GEMs Pontibacter korlensis X14 1T, a genome-scale metabolic model of Pontibacter korlensis X14 1T. It holds 11 reactions and 12 genes.
The model file names no subsystems; reactions are grouped by the subsystem or pathway that their identifiers have in BiGG, VMH, KEGG or MetaCyc, so a group may be only a fragment of its pathway.

1. 2-dehydro-3-deoxy-phosphogluconate aldolase (EDA), EC 4.1.2.55
   2-Dehydro-3-deoxy-D-gluconate 6-phosphate → Glyceraldehyde 3-phosphate + Pyruvate  (cytosol)
   Genes: WP_046311031.1

2. Transaldolase (TALA), EC 2.2.1.2
   Glyceraldehyde 3-phosphate + Sedoheptulose 7-phosphate ⇌ D-Erythrose 4-phosphate + D-Fructose 6-phosphate  (cytosol)
   Genes: WP_046312930.1

3. Sedoheptulose 1,7-bisphosphate D-glyceraldehyde-3-phosphate-lyase (FBA3), EC 4.1.2.13
   Sedoheptulose 1,7-bisphosphate ⇌ Dihydroxyacetone phosphate + D-Erythrose 4-phosphate  (cytosol)
   Genes: WP_046312841.1

4. Transketolase (TKT2), EC 2.2.1.1
   D-Erythrose 4-phosphate + D-Xylulose 5-phosphate ⇌ D-Fructose 6-phosphate + Glyceraldehyde 3-phosphate  (cytosol)
   Genes: WP_046308544.1 and WP_046308545.1

5. Transketolase (TKT1), EC 2.2.1.1
   Alpha-D-Ribose 5-phosphate + D-Xylulose 5-phosphate ⇌ Glyceraldehyde 3-phosphate + Sedoheptulose 7-phosphate  (cytosol)
   Genes: WP_046308544.1 and WP_046308545.1

6. Phosphofructokinase (s7p) (PFK_3), EC 2.7.1.11
   ATP + Sedoheptulose 7-phosphate → ADP + H+ + Sedoheptulose 1,7-bisphosphate  (cytosol)

7. Glucose 6-phosphate dehydrogenase (G6PDH2r), EC 1.1.1.49
   D-Glucose 6-phosphate + NADP+ ⇌ 6-phospho-D-glucono-1,5-lactone + H+ + NADPH  (cytosol)
   Genes: WP_046313092.1

8. 6-phosphogluconolactonase (PGL), EC 3.1.1.31
   6-phospho-D-glucono-1,5-lactone + H2O → 6-Phospho-D-gluconate + H+  (cytosol)
   Genes: WP_046313090.1 or WP_052738710.1

9. Phosphogluconate dehydrogenase (GND), EC 1.1.1.44
   6-Phospho-D-gluconate + NADP+ → CO2 + NADPH + D-Ribulose 5-phosphate  (cytosol)
   Genes: WP_046314694.1

10. Ribulose 5-phosphate 3-epimerase (RPE), EC 5.1.3.1
   D-Ribulose 5-phosphate ⇌ D-Xylulose 5-phosphate  (cytosol)
   Genes: WP_046312787.1

11. Ribose-5-phosphate isomerase (RPI), EC 5.3.1.6
   Alpha-D-Ribose 5-phosphate ⇌ D-Ribulose 5-phosphate  (cytosol)
   Genes: WP_046309716.1 or WP_046313093.1